One carbon pool by folate - Hyla sarda (Sardinian treefrog)
KEGG pathway hsq00670
Organism: Hyla sarda (Sardinian treefrog) (Eukaryotes > Animals > Amphibians > Anura)
The steps and any description are KEGG's general ones. This genome's genes are matched to them by orthology.
Only part of this genome's gene assignments is listed here.
Class: Metabolism > Metabolism of cofactors and vitamins

## Methionine degradation (module M00035, complete in this genome)
(1) L-Methionine => S-Adenosyl-L-methionine. Orthophosphate + Diphosphate + S-Adenosyl-L-methionine <=> ATP + L-Methionine + H2O (R00177, EC 2.5.1.6). Catalysed by S-adenosylmethionine synthetase: MAT1A (130282587), MAT2A (130368067), MAT2B (130369630).
(2) S-Adenosyl-L-methionine => S-Adenosyl-L-homocysteine. S-Adenosyl-L-methionine + DNA cytosine <=> S-Adenosyl-L-homocysteine + 5-Methylcytosine in DNA (R04858, EC 2.1.1.37). Catalysed by DNA (cytosine-5)-methyltransferase 1: DNMT1 (130367801); DNA (cytosine-5)-methyltransferase 3: DNMT3A (130304041).
(3) S-Adenosyl-L-homocysteine => L-Homocysteine. S-Adenosyl-L-homocysteine + H2O <=> Adenosine + L-Homocysteine (R00192, EC 3.13.2.1). Catalysed by adenosylhomocysteinase: AHCY (130296317), AHCYL1 (130356400), AHCYL2 (130368837).
(4) L-Serine + L-Homocysteine => L-Cystathionine. L-Serine + L-Homocysteine <=> L-Cystathionine + H2O (R01290, EC 4.2.1.22). Catalysed by cystathionine beta-synthase: 130325823.

## Betaine metabolism, animals, betaine => glycine (module M00974, complete in this genome)
(1) Betaine => N,N-Dimethylglycine. Betaine + L-Homocysteine <=> N,N-Dimethylglycine + L-Methionine (R02821, EC 2.1.1.5). Catalysed by betaine-homocysteine S-methyltransferase: 130311286.
(2) N,N-Dimethylglycine => Sarcosine. N,N-Dimethylglycine + Tetrahydrofolate + Electron-transferring flavoprotein <=> Sarcosine + 5,10-Methylenetetrahydrofolate + Reduced electron-transferring flavoprotein (R01565, EC 1.5.8.4). Catalysed by dimethylglycine dehydrogenase: DMGDH (130293062).
(3) Sarcosine => Glycine. Sarcosine + Tetrahydrofolate + Electron-transferring flavoprotein <=> Glycine + 5,10-Methylenetetrahydrofolate + Reduced electron-transferring flavoprotein (R00611, EC 1.5.8.3). Catalysed by sarcosine dehydrogenase: SARDH (130291279).

## C1-unit interconversion, eukaryotes (module M00141, partly present)
(1) Tetrahydrofolate <=> 5,10-Methylenetetrahydrofolate. 5,10-Methylenetetrahydrofolate + Glycine + H2O <=> Tetrahydrofolate + L-Serine (R00945, EC 2.1.2.1). Catalysed by glycine hydroxymethyltransferase: SHMT1 (130284797), SHMT2 (130358770).
(2) 5,10-Methylenetetrahydrofolate <=> 5,10-Methenyltetrahydrofolate. Reaction R01220 or R01218.
(3) 5,10-Methenyltetrahydrofolate <=> 10-Formyltetrahydrofolate. Reaction R01655.
(4) 10-Formyltetrahydrofolate <=> Tetrahydrofolate. Tetrahydrofolate + Formate + ATP <=> ADP + Orthophosphate + 10-Formyltetrahydrofolate (R00943, EC 6.3.4.3). Catalysed by monofunctional C1-tetrahydrofolate synthase, mitochondrial: MTHFD1L (130362590).

## Further reactions
- Betaine aldehyde => Betaine. Betaine aldehyde + NAD+ + H2O <=> Betaine + NADH + 2 H+ (R02565, EC 1.2.1.8). Catalysed by aldehyde dehydrogenase family 7 member A1: ALDH7A1 (130287084).
- Betaine aldehyde => Betaine. Betaine aldehyde + NADP+ + H2O <=> Betaine + NADPH + 2 H+ (R02566, EC 1.2.1.8). Catalysed by aldehyde dehydrogenase family 7 member A1: ALDH7A1.
- Tetrahydrofolate <=> 5,10-Methylenetetrahydrofolate. [Protein]-S8-aminomethyldihydrolipoyllysine + Tetrahydrofolate <=> Dihydrolipoylprotein + 5,10-Methylenetetrahydrofolate + Ammonia (R04125, EC 2.1.2.10). Catalysed by glycine cleavage system T protein (aminomethyltransferase): AMT (130276211).
- 5,10-Methylenetetrahydrofolate => 5-Methyltetrahydrofolate. 5-Methyltetrahydrofolate + NADP+ <=> 5,10-Methylenetetrahydrofolate + NADPH + H+ (R01224, EC 1.5.1.53). Catalysed by methylenetetrahydrofolate reductase (NADPH): MTHFR (130293484).
- 5,10-Methenyltetrahydrofolate => Folinic acid. Folinic acid <=> 5,10-Methenyltetrahydrofolate + H2O (R02300, EC 2.1.2.10). Catalysed by glycine cleavage system T protein (aminomethyltransferase): AMT.
- 5,10-Methenyltetrahydrofolate => Tetrahydrofolate. 5'-Phosphoribosylglycinamide + 5,10-Methenyltetrahydrofolate + H2O <=> 5'-Phosphoribosyl-N-formylglycinamide + Tetrahydrofolate (R04326, EC 2.1.2.2). Catalysed by phosphoribosylamine--glycine ligase / phosphoribosylglycinamide formyltransferase / phosphoribosylformylglycinamidine cyclo-ligase: GART (130357130).
- 10-Formyltetrahydrofolate => Tetrahydrofolate. 10-Formyltetrahydrofolate + NADP+ + H2O <=> Tetrahydrofolate + CO2 + NADPH + H+ (R00941, EC 1.5.1.6). Catalysed by formyltetrahydrofolate dehydrogenase: ALDH1L1 (130276057), ALDH1L2 (130369354).
- 10-Formyltetrahydrofolate <=> Tetrahydrofolate. 10-Formyltetrahydrofolate + 5'-Phosphoribosylglycinamide <=> Tetrahydrofolate + 5'-Phosphoribosyl-N-formylglycinamide (R04325, EC 2.1.2.2). Catalysed by phosphoribosylamine--glycine ligase / phosphoribosylglycinamide formyltransferase / phosphoribosylformylglycinamidine cyclo-ligase: GART.
- 10-Formyltetrahydrofolate <=> Tetrahydrofolate. 10-Formyltetrahydrofolate + 1-(5'-Phosphoribosyl)-5-amino-4-imidazolecarboxamide <=> Tetrahydrofolate + 1-(5'-Phosphoribosyl)-5-formamido-4-imidazolecarboxamide (R04560, EC 2.1.2.3). Catalysed by phosphoribosylaminoimidazolecarboxamide formyltransferase / IMP cyclohydrolase: ATIC (130284654).
- Glycine + S-Adenosyl-L-methionine => Sarcosine + S-Adenosyl-L-homocysteine. S-Adenosyl-L-methionine + Glycine <=> S-Adenosyl-L-homocysteine + Sarcosine (R00367, EC 2.1.1.20). Catalysed by glycine N-methyltransferase: GNMT (130345551).

## Other genes on the map
- DLD (130369009): dihydrolipoyl dehydrogenase [K00382; EC 1.8.1.4]

## Modules complete in this genome
- Methionine degradation (M00035)
- Betaine metabolism, animals, betaine => glycine (M00974)
